Pathway: Biosynthesis of unsaturated fatty acids - Colius striatus (speckled mousebird)
KEGG pathway csti01040
Organism: Colius striatus (speckled mousebird) (Eukaryotes > Animals > Birds > other Telluraves)
The steps and any description are KEGG's general ones. This genome's genes are matched to them by orthology.
Class: Metabolism > Lipid metabolism

## beta-Oxidation, peroxisome, VLCFA (module M00861, complete in this genome)
1) (6Z,9Z,12Z,15Z,18Z,21Z)-Tetracosahexaenoyl-CoA => (2E,6Z,9Z,12Z,15Z,18Z,21Z)-Tetracosaheptaenoyl-CoA. (6Z,9Z,12Z,15Z,18Z,21Z)-Tetracosahexaenoyl-CoA + Oxygen <=> (2E,6Z,9Z,12Z,15Z,18Z,21Z)-Tetracosaheptaenoyl-CoA + Hydrogen peroxide (R07934, EC 1.3.3.6). Catalysed by acyl-CoA oxidase: ACOX3 (104550676), ACOX1 (104558957).
2) (2E,6Z,9Z,12Z,15Z,18Z,21Z)-Tetracosaheptaenoyl-CoA => (3R,6Z,9Z,12Z,15Z,18Z,21Z)-3-Hydroxytetracosahexaenoyl-CoA. (3R,6Z,9Z,12Z,15Z,18Z,21Z)-3-Hydroxytetracosahexaenoyl-CoA <=> (2E,6Z,9Z,12Z,15Z,18Z,21Z)-Tetracosaheptaenoyl-CoA + H2O (R07935, EC 4.2.1.119). Catalysed by (3R)-3-hydroxyacyl-CoA dehydrogenase / 3a,7a,12a-trihydroxy-5b-cholest-24-enoyl-CoA hydratase / enoyl-CoA hydratase 2: HSD17B4 (104557391).
3) (3R,6Z,9Z,12Z,15Z,18Z,21Z)-3-Hydroxytetracosahexaenoyl-CoA => (6Z,9Z,12Z,15Z,18Z,21Z)-3-Oxotetracosahexaenoyl-CoA. (3R,6Z,9Z,12Z,15Z,18Z,21Z)-3-Hydroxytetracosahexaenoyl-CoA + NAD+ <=> (6Z,9Z,12Z,15Z,18Z,21Z)-3-Oxotetracosahexaenoyl-CoA + NADH + H+ (R07936, EC 1.1.1.-). Catalysed by (3R)-3-hydroxyacyl-CoA dehydrogenase / 3a,7a,12a-trihydroxy-5b-cholest-24-enoyl-CoA hydratase / enoyl-CoA hydratase 2: HSD17B4.
4) (6Z,9Z,12Z,15Z,18Z,21Z)-3-Oxotetracosahexaenoyl-CoA => (4Z,7Z,10Z,13Z,16Z,19Z)-Docosahexaenoyl-CoA. (4Z,7Z,10Z,13Z,16Z,19Z)-Docosahexaenoyl-CoA + Acetyl-CoA <=> CoA + (6Z,9Z,12Z,15Z,18Z,21Z)-3-Oxotetracosahexaenoyl-CoA (R07937, EC 2.3.1.16). Catalysed by acetyl-CoA acyltransferase 1: ACAA1 (104556905).
5) New starting compound: (6Z,9Z,12Z,15Z,18Z)-Tetracosapentaenoyl-CoA => (2E,6Z,9Z,12Z,15Z,18Z)-Tetracosahexaenoyl-CoA. (6Z,9Z,12Z,15Z,18Z)-Tetracosapentaenoyl-CoA + Oxygen <=> (2E,6Z,9Z,12Z,15Z,18Z)-Tetracosahexaenoyl-CoA + Hydrogen peroxide (R07950, EC 1.3.3.6). Catalysed by acyl-CoA oxidase: ACOX3, ACOX1.
6) (2E,6Z,9Z,12Z,15Z,18Z)-Tetracosahexaenoyl-CoA => (3R,6Z,9Z,12Z,15Z,18Z)-3-Hydroxytetracosapentaenoyl-CoA. (3R,6Z,9Z,12Z,15Z,18Z)-3-Hydroxytetracosapentaenoyl-CoA <=> (2E,6Z,9Z,12Z,15Z,18Z)-Tetracosahexaenoyl-CoA + H2O (R07951, EC 4.2.1.119). Catalysed by (3R)-3-hydroxyacyl-CoA dehydrogenase / 3a,7a,12a-trihydroxy-5b-cholest-24-enoyl-CoA hydratase / enoyl-CoA hydratase 2: HSD17B4.
7) (3R,6Z,9Z,12Z,15Z,18Z)-3-Hydroxytetracosapentaenoyl-CoA => (6Z,9Z,12Z,15Z,18Z)-3-Oxotetracosapentaenoyl-CoA. (3R,6Z,9Z,12Z,15Z,18Z)-3-Hydroxytetracosapentaenoyl-CoA + NAD+ <=> (6Z,9Z,12Z,15Z,18Z)-3-Oxotetracosapentaenoyl-CoA + NADH + H+ (R07952, EC 1.1.1.-). Catalysed by (3R)-3-hydroxyacyl-CoA dehydrogenase / 3a,7a,12a-trihydroxy-5b-cholest-24-enoyl-CoA hydratase / enoyl-CoA hydratase 2: HSD17B4.
8) (6Z,9Z,12Z,15Z,18Z)-3-Oxotetracosapentaenoyl-CoA => (4Z,7Z,10Z,13Z,16Z)-Docosapentaenoyl-CoA. (4Z,7Z,10Z,13Z,16Z)-Docosapentaenoyl-CoA + Acetyl-CoA <=> CoA + (6Z,9Z,12Z,15Z,18Z)-3-Oxotetracosapentaenoyl-CoA (R07953, EC 2.3.1.16). Catalysed by acetyl-CoA acyltransferase 1: ACAA1.

## Further reactions
(4Z,7Z,10Z,13Z,16Z,19Z)-Docosahexaenoyl-CoA => (4Z,7Z,10Z,13Z,16Z,19Z)-Docosahexaenoic acid. (4Z,7Z,10Z,13Z,16Z,19Z)-Docosahexaenoyl-CoA + H2O <=> CoA + (4Z,7Z,10Z,13Z,16Z,19Z)-Docosahexaenoic acid (R08180, EC 3.1.2.2). Catalysed by acyl-coenzyme A thioesterase 1/2/4: 104553588, 104555677, 104562793.
Palmitoyl-CoA => Hexadecanoic acid. Palmitoyl-CoA + H2O <=> CoA + Hexadecanoic acid (R01274, EC 3.1.2.2). Catalysed by acyl-coenzyme A thioesterase 1/2/4: 104553588, 104555677, 104562793; acyl-coenzyme A thioesterase 7: ACOT7 (104562707).
Palmitoyl-CoA => 3-Oxostearoyl-CoA + CO2 + CoA. Malonyl-CoA + Palmitoyl-CoA <=> 3-Oxostearoyl-CoA + CoA + CO2 (R07758, EC 2.3.1.199). Catalysed by elongation of very long chain fatty acids protein 6: ELOVL3 (104553456), ELOVL6 (104555768).
3-Oxostearoyl-CoA + NADPH + H+ => NADP+ + 3-Hydroxyoctadecanoyl-CoA. 3-Oxostearoyl-CoA + NADPH + H+ <=> 3-Hydroxyoctadecanoyl-CoA + NADP+ (R07759, EC 1.1.1.330). Catalysed by 17beta-estradiol 17-dehydrogenase / very-long-chain 3-oxoacyl-CoA reductase: HSD17B12 (104560624).
3-Hydroxyoctadecanoyl-CoA => (2E)-Octadecenoyl-CoA. 3-Hydroxyoctadecanoyl-CoA <=> (2E)-Octadecenoyl-CoA + H2O (R07760, EC 4.2.1.134). Catalysed by very-long-chain (3R)-3-hydroxyacyl-CoA dehydratase: HACD1 (104551021), HACD2 (104551629), HACD4 (104555775), HACD3 (104562389).
NADPH + H+ + (2E)-Octadecenoyl-CoA => Stearoyl-CoA. (2E)-Octadecenoyl-CoA + NADPH + H+ <=> Stearoyl-CoA + NADP+ (R07761, EC 1.3.1.93). Catalysed by very-long-chain enoyl-CoA reductase: TECR (104555420).
Stearoyl-CoA => Oleoyl-CoA. Stearoyl-CoA + 2 Ferrocytochrome b5 + Oxygen + 2 H+ <=> Oleoyl-CoA + 2 Ferricytochrome b5 + 2 H2O (R02222, EC 1.14.19.1). Catalysed by stearoyl-CoA desaturase (Delta-9 desaturase): SCD5 (104551801), SCD (104562334).
Oleoyl-CoA => (9Z)-Octadecenoic acid. Oleoyl-CoA + H2O <=> CoA + (9Z)-Octadecenoic acid (R08176, EC 3.1.2.2). Catalysed by acyl-coenzyme A thioesterase 1/2/4: 104553588, 104555677, 104562793; acyl-coenzyme A thioesterase 7: ACOT7.
Linoleoyl-CoA => gamma-Linolenoyl-CoA. Linoleoyl-CoA + 2 Ferrocytochrome b5 + Oxygen + 2 H+ <=> gamma-Linolenoyl-CoA + 2 Ferricytochrome b5 + 2 H2O (R03814, EC 1.14.19.3). Catalysed by acyl-CoA 6-desaturase (Delta-6 desaturase): FADS2 (104556935).
gamma-Linolenoyl-CoA => (6Z,9Z,12Z)-Octadecatrienoic acid. gamma-Linolenoyl-CoA + H2O <=> CoA + (6Z,9Z,12Z)-Octadecatrienoic acid (R08181, EC 3.1.2.2). Catalysed by acyl-coenzyme A thioesterase 1/2/4: 104553588, 104555677, 104562793; acyl-coenzyme A thioesterase 7: ACOT7.
Linoleoyl-CoA => Linoleate. Linoleoyl-CoA + H2O <=> CoA + Linoleate (R08177, EC 3.1.2.2). Catalysed by acyl-coenzyme A thioesterase 1/2/4: 104553588, 104555677, 104562793; acyl-coenzyme A thioesterase 7: ACOT7.
(9Z,12Z,15Z)-Octadecatrienoyl-CoA => (6Z,9Z,12Z,15Z)-Octadecatetraenoyl-CoA. (9Z,12Z,15Z)-Octadecatrienoyl-CoA + 2 Ferrocytochrome b5 + Oxygen + 2 H+ <=> (6Z,9Z,12Z,15Z)-Octadecatetraenoyl-CoA + 2 Ferricytochrome b5 + 2 H2O (R07933, EC 1.14.19.3). Catalysed by acyl-CoA 6-desaturase (Delta-6 desaturase): FADS2.
(9Z,12Z,15Z)-Octadecatrienoyl-CoA => (9Z,12Z,15Z)-Octadecatrienoic acid. (9Z,12Z,15Z)-Octadecatrienoyl-CoA + H2O <=> CoA + (9Z,12Z,15Z)-Octadecatrienoic acid (R08178, EC 3.1.2.2). Catalysed by acyl-coenzyme A thioesterase 1/2/4: 104553588, 104555677, 104562793; acyl-coenzyme A thioesterase 7: ACOT7.
Oleoyl-CoA => (6Z,9Z)-Octadecadienoyl-CoA. Oleoyl-CoA + 2 Ferrocytochrome b5 + Oxygen + 2 H+ <=> (6Z,9Z)-Octadecadienoyl-CoA + 2 Ferricytochrome b5 + 2 H2O (R12167, EC 1.14.19.3). Catalysed by acyl-CoA 6-desaturase (Delta-6 desaturase): FADS2.
Stearoyl-CoA => Octadecanoic acid. Stearoyl-CoA + H2O <=> CoA + Octadecanoic acid (R08174, EC 3.1.2.2). Catalysed by acyl-coenzyme A thioesterase 1/2/4: 104553588, 104555677, 104562793; acyl-coenzyme A thioesterase 7: ACOT7.
Eicosanoyl-CoA => Icosanoic acid. Eicosanoyl-CoA + H2O <=> CoA + Icosanoic acid (R08175, EC 3.1.2.2). Catalysed by acyl-coenzyme A thioesterase 1/2/4: 104553588, 104555677, 104562793.
(9Z,12Z,15Z,18Z,21Z)-Tetracosapentaenoyl-CoA => (6Z,9Z,12Z,15Z,18Z,21Z)-Tetracosahexaenoyl-CoA. (9Z,12Z,15Z,18Z,21Z)-Tetracosapentaenoyl-CoA + 2 Ferrocytochrome b5 + Oxygen + 2 H+ <=> (6Z,9Z,12Z,15Z,18Z,21Z)-Tetracosahexaenoyl-CoA + 2 Ferricytochrome b5 + 2 H2O (R11110, EC 1.14.19.3). Catalysed by acyl-CoA 6-desaturase (Delta-6 desaturase): FADS2.
(9Z,12Z,15Z,18Z)-Tetracosatetraenoyl-CoA => (6Z,9Z,12Z,15Z,18Z)-Tetracosapentaenoyl-CoA. (9Z,12Z,15Z,18Z)-Tetracosatetraenoyl-CoA + 2 Ferrocytochrome b5 + Oxygen + 2 H+ <=> (6Z,9Z,12Z,15Z,18Z)-Tetracosapentaenoyl-CoA + 2 Ferricytochrome b5 + 2 H2O (R11111, EC 1.14.19.3). Catalysed by acyl-CoA 6-desaturase (Delta-6 desaturase): FADS2.
Icosenoyl-CoA => (8Z,11Z)-Icosadienoyl-CoA. Icosenoyl-CoA + 2 Ferrocytochrome b5 + Oxygen + 2 H+ <=> (8Z,11Z)-Icosadienoyl-CoA + 2 Ferricytochrome b5 + 2 H2O (R12168, EC 1.14.19.3). Catalysed by acyl-CoA 6-desaturase (Delta-6 desaturase): FADS2.
(8Z,11Z)-Icosadienoyl-CoA => (5Z,8Z,11Z)-Icosatrienoyl-CoA. (8Z,11Z)-Icosadienoyl-CoA + 2 Ferrocytochrome b5 + Oxygen + 2 H+ <=> (5Z,8Z,11Z)-Icosatrienoyl-CoA + 2 Ferricytochrome b5 + 2 H2O (R12169, EC 1.14.19.44). Catalysed by acyl-CoA (8-3)-desaturase (Delta-5 desaturase): 104554377, 104554378, 104562342.
(11Z,14Z,17Z)-Icosatrienoyl-CoA => (8Z,11Z,14Z,17Z)-Icosatetraenoyl-CoA. (11Z,14Z,17Z)-Icosatrienoyl-CoA + 2 Ferrocytochrome b5 + Oxygen + 2 H+ <=> (8Z,11Z,14Z,17Z)-Icosatetraenoyl-CoA + 2 Ferricytochrome b5 + 2 H2O (R12170, EC 1.14.19.3). Catalysed by acyl-CoA 6-desaturase (Delta-6 desaturase): FADS2.
(8Z,11Z,14Z,17Z)-Icosatetraenoyl-CoA => (5Z,8Z,11Z,14Z,17Z)-Icosapentaenoyl-CoA. (8Z,11Z,14Z,17Z)-Icosatetraenoyl-CoA + 2 Ferrocytochrome b5 + Oxygen + 2 H+ <=> (5Z,8Z,11Z,14Z,17Z)-Icosapentaenoyl-CoA + 2 Ferricytochrome b5 + 2 H2O (R11060, EC 1.14.19.44). Catalysed by acyl-CoA (8-3)-desaturase (Delta-5 desaturase): 104554377, 104554378, 104562342.
(5Z,8Z,11Z,14Z,17Z)-Icosapentaenoyl-CoA => (5Z,8Z,11Z,14Z,17Z)-Icosapentaenoic acid. (5Z,8Z,11Z,14Z,17Z)-Icosapentaenoyl-CoA + H2O <=> CoA + (5Z,8Z,11Z,14Z,17Z)-Icosapentaenoic acid (R08179, EC 3.1.2.2). Catalysed by acyl-coenzyme A thioesterase 1/2/4: 104553588, 104555677, 104562793.
(11Z,14Z)-Icosadienoyl-CoA => 8,11,14-Eicosatrienoyl-CoA. (11Z,14Z)-Icosadienoyl-CoA + 2 Ferrocytochrome b5 + Oxygen + 2 H+ <=> 8,11,14-Eicosatrienoyl-CoA + 2 Ferricytochrome b5 + 2 H2O (R12171, EC 1.14.19.3). Catalysed by acyl-CoA 6-desaturase (Delta-6 desaturase): FADS2.
8,11,14-Eicosatrienoyl-CoA => Dihomo-gamma-linolenate. 8,11,14-Eicosatrienoyl-CoA + H2O <=> CoA + Dihomo-gamma-linolenate (R08182, EC 3.1.2.2). Catalysed by acyl-coenzyme A thioesterase 1/2/4: 104553588, 104555677, 104562793.
8,11,14-Eicosatrienoyl-CoA => Arachidonyl-CoA. 8,11,14-Eicosatrienoyl-CoA + 2 Ferrocytochrome b5 + Oxygen + 2 H+ <=> Arachidonyl-CoA + 2 Ferricytochrome b5 + 2 H2O (R11059, EC 1.14.19.44). Catalysed by acyl-CoA (8-3)-desaturase (Delta-5 desaturase): 104554377, 104554378, 104562342.
Arachidonyl-CoA => Arachidonate. Arachidonyl-CoA + H2O <=> CoA + Arachidonate (R08183, EC 3.1.2.2). Catalysed by acyl-coenzyme A thioesterase 1/2/4: 104553588, 104555677, 104562793.
Palmitoyl-CoA => Sapienoyl-CoA. Palmitoyl-CoA + 2 Ferrocytochrome b5 + Oxygen + 2 H+ <=> Sapienoyl-CoA + 2 Ferricytochrome b5 + 2 H2O (R12172, EC 1.14.19.3). Catalysed by acyl-CoA 6-desaturase (Delta-6 desaturase): FADS2.
Palmitoyl-CoA => Palmitoleoyl-CoA. Palmitoyl-CoA + 2 Ferrocytochrome b5 + Oxygen + 2 H+ <=> Palmitoleoyl-CoA + 2 Ferricytochrome b5 + 2 H2O (R12173, EC 1.14.19.1). Catalysed by stearoyl-CoA desaturase (Delta-9 desaturase): SCD5, SCD.

## Other genes on the map
ELOVL1 (104560173): elongation of very long chain fatty acids protein 1 isoform X1 [K10247; EC 2.3.1.199]
ELOVL4 (104557670): elongation of very long chain fatty acids protein 4 [K10249; EC 2.3.1.199]
104563843: elongation of very long chain fatty acids protein 4-like [K10249; EC 2.3.1.199]
ELOVL5 (104556088): elongation of very long chain fatty acids protein 5 [K10244; EC 2.3.1.199]
ELOVL7 (104555285): elongation of very long chain fatty acids protein 7 [K10250; EC 2.3.1.199]

## Modules complete in this genome
Fatty acid elongation in endoplasmic reticulum (M00415)
beta-Oxidation, peroxisome, VLCFA (M00861)
